L-histidine biosynthesis in Pelagovum pacificum

Class: Amino-acid biosynthesis. Proteins placed by automatic annotation (unreviewed entries).

Sub-pathway: L-histidine from 5-phospho-alpha-D-ribose 1-diphosphate
Step 1 of 9: ATP phosphoribosyltransferase (EC 2.4.2.17). Genes: FHY64_14265 (A0A5C5GB44)
  1-(5-phospho-beta-D-ribosyl)-ATP + diphosphate = 5-phospho-alpha-D-ribose 1-diphosphate + ATP [RHEA:18473]
Step 2 of 9: phosphoribosyl-ATP diphosphatase (EC 3.6.1.31). Genes: hisE (FHY64_06095, A0A5C5GH73)
  1-(5-phospho-beta-D-ribosyl)-ATP + H2O = 1-(5-phospho-beta-D-ribosyl)-5'-AMP + diphosphate + H(+) [RHEA:22828]
Step 3 of 9: phosphoribosyl-AMP cyclohydrolase (EC 3.5.4.19); phosphoribosyl-ATP diphosphatase (EC 3.6.1.31). Genes: hisI (FHY64_02810, A0A5C5GDI9)
  1-(5-phospho-beta-D-ribosyl)-5'-AMP + H2O = 1-(5-phospho-beta-D-ribosyl)-5-[(5-phospho-beta-D-ribosylamino)methylideneamino]imidazole-4-carboxamide [RHEA:20049]
  1-(5-phospho-beta-D-ribosyl)-ATP + H2O = 1-(5-phospho-beta-D-ribosyl)-5'-AMP + diphosphate + H(+) [RHEA:22828]
Step 4 of 9: 1-(5-phosphoribosyl)-5-[(5-phosphoribosylamino)methylideneamino]imidazole-4-carboxamide isomerase (EC 5.3.1.16). Genes: hisA (FHY64_06085, A0A5C5GFA3)
  1-(5-phospho-beta-D-ribosyl)-5-[(5-phospho-beta-D-ribosylamino)methylideneamino]imidazole-4-carboxamide = 5-[(5-phospho-1-deoxy-D-ribulos-1-ylimino)methylamino]-1-(5-phospho-beta-D-ribosyl)imidazole-4-carboxamide [RHEA:15469]
Step 5 of 9: imidazole glycerol-phosphate synthase (EC 4.3.2.10). Genes: hisF (FHY64_06090, A0A5C5GDG0)
  5-[(5-phospho-1-deoxy-D-ribulos-1-ylimino)methylamino]-1-(5-phospho-beta-D-ribosyl)imidazole-4-carboxamide + L-glutamine = D-erythro-1-(imidazol-4-yl)glycerol 3-phosphate + 5-amino-1-(5-phospho-beta-D-ribosyl)imidazole-4-carboxamide + L-glutamate + H(+) [RHEA:24793]
Step 5 of 9: imidazole glycerol-phosphate synthase (EC 4.3.2.10); glutaminase (EC 3.5.1.2). Genes: hisH (FHY64_06075, A0A5C5GDJ3)
  5-[(5-phospho-1-deoxy-D-ribulos-1-ylimino)methylamino]-1-(5-phospho-beta-D-ribosyl)imidazole-4-carboxamide + L-glutamine = D-erythro-1-(imidazol-4-yl)glycerol 3-phosphate + 5-amino-1-(5-phospho-beta-D-ribosyl)imidazole-4-carboxamide + L-glutamate + H(+) [RHEA:24793]
  L-glutamine + H2O = L-glutamate + NH4(+) [RHEA:15889]
Step 6 of 9: imidazoleglycerol-phosphate dehydratase (EC 4.2.1.19). Genes: hisB (FHY64_06070, A0A5C5GFX2)
  D-erythro-1-(imidazol-4-yl)glycerol 3-phosphate = 3-(imidazol-4-yl)-2-oxopropyl phosphate + H2O [RHEA:11040]
Step 7 of 9: histidinol-phosphate transaminase (EC 2.6.1.9). Genes: hisC (FHY64_14160, A0A5C5G8X1)
  L-histidinol phosphate + 2-oxoglutarate = 3-(imidazol-4-yl)-2-oxopropyl phosphate + L-glutamate [RHEA:23744]
Step 8 of 9: histidinol-phosphatase (EC 3.1.3.15). Genes: hisN (FHY64_04315, A0A5C5GEY5)
  L-histidinol phosphate + H2O = L-histidinol + phosphate [RHEA:14465]
Step 9 of 9: histidinol dehydrogenase (EC 1.1.1.23). Genes: hisD (FHY64_06360, A0A5C5GHH4)
  L-histidinol + 2 NAD(+) + H2O = L-histidine + 2 NADH + 3 H(+) [RHEA:20641]
